Pathway: Riboflavin metabolism - Myotis daubentonii (Daubenton's bat)
KEGG pathway mdt00740
Organism: Myotis daubentonii (Daubenton's bat) (Eukaryotes > Animals > Mammals > Chiroptera)
Projected from a reference pathway through KEGG orthologs, so not all of it need apply to this organism.
Class: Metabolism > Metabolism of cofactors and vitamins

## Reactions
  FMN => FAD. ATP + FMN <=> Diphosphate + FAD (R00161, EC 2.7.7.2). Catalysed by FAD synthetase: FLAD1 (132221195).
  FMN => Riboflavin. FMN + H2O <=> Riboflavin + Orthophosphate (R00548, EC 3.1.3.2). Catalysed by tartrate-resistant acid phosphatase type 5: ACP5 (132235015); low molecular weight phosphotyrosine protein phosphatase: ACP1 (132213682), 132226805; lysosomal acid phosphatase: ACP2 (132241200).
  Riboflavin => Reduced riboflavin. Reduced riboflavin + NADP+ <=> Riboflavin + NADPH + H+ (R05707, EC 1.5.1.30). Catalysed by biliverdin reductase / flavin reductase: BLVRB (132216881).
  FAD => FMN. FAD + H2O <=> AMP + FMN (R00160, EC 3.6.1.9). Catalysed by ectonucleotide pyrophosphatase/phosphodiesterase family member 1/3: ENPP3 (132236889), ENPP1 (132236891).
  FAD => FADH2. FAD + NADPH + H+ <=> FADH2 + NADP+ (R09520, EC 1.5.1.30). Catalysed by biliverdin reductase / flavin reductase: BLVRB.
